Organism: Methanomassiliicoccales archaeon LGM-DZ1, genome GCA_030168595.1 (Thermoplasmatota); 4 of 9 orthologous groups of one pathway present.

- SecY, Preprotein translocase subunit SecY (COG0201): O8W32_06975 (WII08908.1, 513 aa)
- Srp, Signal recognition particle GTPase Srp/Ffh (COG0541): O8W32_01020 (WII09426.1, 459 aa)
- FtsY, Signal recognition particle GTPase FtsY (COG0552): O8W32_05435 (WII08617.1, 383 aa)
- Oxa1, Archaeal membrane insertase Oxa1/YidC (COG1422): O8W32_06980 (WII08909.1, 225 aa)
Not found in this genome: SecA (COG0653), SecB (COG1952), SecE (COG0690), SecG (COG1314), YidC (COG0706)

Pathway or system: Sec pathway.
